Lipid metabolism > fatty acid biosynthesis > plastidial fatty acid synthase (ptFAS) system > ketoacyl-ACP synthase (ptKAS) activities > ketoacyl-ACP synthase I
Cucumis sativus L., MapMan bin assignment (PLAZA 5.0)

Identifier: 5.1.4.2.1
Parent bin: Lipid metabolism > fatty acid biosynthesis > plastidial fatty acid synthase (ptFAS) system > ketoacyl-ACP synthase (ptKAS) activities

Genes assigned to this bin (1):
- CsaV3_1G032580
